UDP-N-acetyl-alpha-D-glucosamine biosynthesis in Sphingobium scionense

Class: Nucleotide-sugar biosynthesis. Proteins placed by automatic annotation (unreviewed entries).

Sub-pathway: UDP-N-acetyl-alpha-D-glucosamine from N-acetyl-alpha-D-glucosamine 1-phosphate
Step 1 of 1: UDP-N-acetylglucosamine diphosphorylase (EC 2.7.7.23); glucosamine-1-phosphate N-acetyltransferase (EC 2.3.1.157). Genes: glmU (GGQ90_002535, A0A7W6LSV7)
  N-acetyl-alpha-D-glucosamine 1-phosphate + UTP + H(+) = UDP-N-acetyl-alpha-D-glucosamine + diphosphate [RHEA:13509]
  alpha-D-glucosamine 1-phosphate + acetyl-CoA = N-acetyl-alpha-D-glucosamine 1-phosphate + CoA + H(+) [RHEA:13725]
